Organism: Asaccharospora irregularis DSM 2635. Proteins placed by automatic annotation (unreviewed entries).

Sub-pathway: L-homoserine from L-aspartate
Step 1 of 3: aspartate kinase (EC 2.7.2.4). Genes: SAMN04488530_10376 (A0A1M5KS95), SAMN04488530_1114 (A0A1M5NLD2)
  L-aspartate + ATP = 4-phospho-L-aspartate + ADP [RHEA:23776]
Step 2 of 3: aspartate-semialdehyde dehydrogenase (EC 1.2.1.11). Genes: asd (SAMN04488530_11916, A0A1M5Q8I7)
  L-aspartate 4-semialdehyde + phosphate + NADP(+) = 4-phospho-L-aspartate + NADPH + H(+) [RHEA:24284]
Step 3 of 3: homoserine dehydrogenase (EC 1.1.1.3). Genes: SAMN04488530_1556 (A0A1M5TBK9)
  L-homoserine + NADP(+) = L-aspartate 4-semialdehyde + NADPH + H(+) [RHEA:15761]

Pathway: L-methionine biosynthesis via de novo pathway (amino-acid biosynthesis) in Asaccharospora irregularis DSM 2635.
